A KEGG organism pathway
Organism: Halothermothrix orenii (Prokaryotes > Bacteria > Clostridia > Halothermothrix)
Genes are placed on KEGG's reference pathway by orthology. The organism may not use every step.

[Reactions]
- D-Ornithine <=> (2R,4S)-2,4-Diaminopentanoate (R02461, EC 5.4.3.5). Catalysed by D-ornithine 4,5-aminomutase subunit beta: Hore_21070; D-ornithine 4,5-aminomutase subunit alpha: Hore_21080.
- (2R,4S)-2,4-Diaminopentanoate <=> 2-Amino-4-oxopentanoic acid. (2R,4S)-2,4-Diaminopentanoate + H2O + NAD+ <=> 2-Amino-4-oxopentanoic acid + Ammonia + NADH + H+ (R04200, EC 1.4.1.12, 1.4.1.26). Catalysed by 2,4-diaminopentanoate dehydrogenase: Hore_21120.
- (2R,4S)-2,4-Diaminopentanoate <=> 2-Amino-4-oxopentanoic acid. (2R,4S)-2,4-Diaminopentanoate + NADP+ + H2O <=> 2-Amino-4-oxopentanoic acid + NADPH + Ammonia + H+ (R04201, EC 1.4.1.12). Catalysed by 2,4-diaminopentanoate dehydrogenase: Hore_21120.
- L-Alanine <=> D-Alanine (R00401, EC 5.1.1.1). Catalysed by alanine racemase: Hore_01680.
- D-Alanine => D-Alanyl-D-alanine. ATP + 2 D-Alanine <=> ADP + Orthophosphate + D-Alanyl-D-alanine (R01150, EC 6.3.2.4). Catalysed by D-alanine-D-alanine ligase: Hore_08980.
- D-Glutamine => D-Glutamate. D-Glutamine + H2O <=> D-Glutamate + Ammonia (R01579, EC 3.5.1.2). Catalysed by phosphoribosylformylglycinamidine synthase subunit PurQ / glutaminase: Hore_22140.
- D-Glutamate => UDP-N-acetylmuramoyl-L-alanyl-D-glutamate. ATP + UDP-N-acetylmuramoyl-L-alanine + D-Glutamate <=> ADP + Orthophosphate + UDP-N-acetylmuramoyl-L-alanyl-D-glutamate (R02783, EC 6.3.2.9). Catalysed by UDP-N-acetylmuramoylalanine--D-glutamate ligase: Hore_09070.
- L-Glutamate <=> D-Glutamate (R00260, EC 5.1.1.3). Catalysed by glutamate racemase: Hore_02590.
- L-Ornithine <=> D-Ornithine (R00672, EC 5.1.1.12). Catalysed by ornithine racemase: Hore_19150.
- D-Proline => 5-Aminopentanoate. 5-Aminopentanoate <=> D-Proline (R02825, EC 1.4.1.12). Catalysed by 2,4-diaminopentanoate dehydrogenase: Hore_21120.
- LL-2,6-Diaminoheptanedioate <=> meso-2,6-Diaminoheptanedioate (R02735, EC 5.1.1.7). Catalysed by diaminopimelate epimerase: Hore_11570.
- meso-2,6-Diaminoheptanedioate => L-Lysine. meso-2,6-Diaminoheptanedioate <=> L-Lysine + CO2 (R00451, EC 4.1.1.20). Catalysed by diaminopimelate decarboxylase: Hore_07140.
- (2R,5S)-2,5-Diaminohexanoate => 2-Amino-5-oxohexanoate. (2R,5S)-2,5-Diaminohexanoate + H2O + NAD+ <=> 2-Amino-5-oxohexanoate + Ammonia + NADH + H+ (R04687, EC 1.4.1.12). Catalysed by 2,4-diaminopentanoate dehydrogenase: Hore_21120.
- (2R,5S)-2,5-Diaminohexanoate => 2-Amino-5-oxohexanoate. (2R,5S)-2,5-Diaminohexanoate + H2O + NADP+ <=> 2-Amino-5-oxohexanoate + Ammonia + NADPH + H+ (R04688, EC 1.4.1.12). Catalysed by 2,4-diaminopentanoate dehydrogenase: Hore_21120.

Name of this pathway: D-Amino acid metabolism - Halothermothrix orenii
KEGG pathway hor00470
Class: Metabolism > Metabolism of other amino acids
